Lysine biosynthesis in Desulfurococcaceae archaeon MEX13E-LK6-19

Genome GCA_029637525.1 (Crenarchaeota); 5 of 12 orthologous groups present.

- MetL1, Aspartate kinase (COG0527; EC 2.7.2.4): J4526_00465 (WFO75414.1, 376 aa)
- Asd, Aspartate-semialdehyde dehydrogenase (COG0136; EC 1.2.1.11): J4526_00460 (WFO75413.1, 357 aa)
- ARO8, 2-aminoadipate aminotransferase (COG1167; EC 2.6.1.39): J4526_04975 (WFO76186.1, 449 aa), J4526_05735 (WFO74585.1, 409 aa)
- LysX, LysW-2-aminoadipate ligase (COG0189; EC 6.3.2.43): J4526_00450 (WFO76256.1, 298 aa)
- Saccharopine reductase, EC 1.5.1.10 (COG1748): J4526_08520 (WFO75102.1, 363 aa)
Not found in this genome: DapA (COG0329), DapB (COG0289), DapD (COG2171), AbgB (COG1473), DapF (COG0253), LysA (COG0019), Lys2b (COG3320)
